microRNA family: miR-23-3p (seed UCACAUU)
Species: Monodelphis domestica
Database: TargetScanHuman 8.0
Description: Members: mdo-miR-23a-3p AUCACAUUGCCAGGGAUUUC; mdo-miR-23b-3p AUCACAUUGCCAGGGAUUACC
Method: default predictions from seed matches in 3' UTRs; a lower score predicts stronger repression; sites lie in this species' sequence aligned to the human 3' UTR, and genes are matched by the human symbol

Cumulative weighted context++ score -0.4 or lower (56):
ASF1A IL12B TMEM170B SH3BGRL ELF5 PROK2 C12orf23 ETNK1 SPTSSB VTI1B TOP1 SATB1 WBP2 SPSB4 DLGAP1 SLC26A9 PAOX NLGN4X FGD4 SPOCK1 MAB21L2 CCM2 MYH1 NDFIP2 LMAN2
MSTN PARD6B ZIC5 RBM25 SLC16A6 FBN1 TNRC6A C8orf58 FAM234B NACC2 KLF3 RALYL HMGB2 PFDN6 MCFD2 NSD2 CNN2 N4BP1 MYH2 RP11-644F5.10 KCNIP4 GMPS TJP1 TOX3 SNX5
IGSF8 WBP4 CCNG1 HNF4G FGF7 MAPRE1

Score from -0.4 to -0.2 (149):
- C6orf62
- OTP (orthopedia homeobox)
- SPRY2 (sprouty RTK signaling antagonist 2)
- PCDH17 (protocadherin 17)
- MEIS1 (Meis homeobox 1)
- WASL (WASP like actin nucleation promoting factor)
- KPNA5 (karyopherin subunit alpha 5)
- ZBTB2 (zinc finger and BTB domain containing 2)
- GXYLT1 (glucoside xylosyltransferase 1)
- HOXD10 (homeobox D10)
- NOL4 (nucleolar protein 4)
- TNKS2 (tankyrase 2)
- HMGN4
- PGRMC2 (progesterone receptor membrane component 2)
- YIPF5 (Yip1 domain family member 5)
- EBF3 (EBF transcription factor 3)
- HOXA3 (homeobox A3)
- SAFB2 (scaffold attachment factor B2)
- TMEM237 (transmembrane protein 237)
- MAF (MAF bZIP transcription factor)
- ELF2 (E74 like ETS transcription factor 2)
- LRAT (lecithin retinol acyltransferase)
- G3BP2 (G3BP stress granule assembly factor 2)
- ZHX1 (zinc fingers and homeoboxes 1)
- C10orf128
- ESRP1 (epithelial splicing regulatory protein 1)
- GRM5 (glutamate metabotropic receptor 5)
- AUH (AU RNA binding methylglutaconyl-CoA hydratase)
- ZFAND4 (zinc finger AN1-type containing 4)
- NRGN (neurogranin)
- VKORC1L1 (vitamin K epoxide reductase complex subunit 1L1)
- MITF (melanocyte inducing transcription factor)
- LRIG1 (leucine rich repeats and immunoglobulin like domains 1)
- VAPB (VAMP associated protein B and C)
- SHROOM2 (shroom family member 2)
- EIF4E3 (eukaryotic translation initiation factor 4E family member 3)
- TSPAN12 (tetraspanin 12)
- FGF2 (fibroblast growth factor 2)
- BAZ2B (bromodomain adjacent to zinc finger domain 2B)
- ZBTB34 (zinc finger and BTB domain containing 34)
- UBE2D1 (ubiquitin conjugating enzyme E2 D1)
- SEMA4B (semaphorin 4B)
- LOC100029343 (nuclear envelope pore membrane protein POM 121C)
- HMGA2 (high mobility group AT-hook 2)
- TRIB1 (tribbles pseudokinase 1)
- SFT2D1 (SFT2 domain containing 1)
- TNPO1 (transportin 1)
- ZNF395 (zinc finger protein 395)
- NRK (Nik related kinase)
- LOC100016409 (sodium channel protein type 2 subunit alpha)
- SERINC5 (serine incorporator 5)
- LAMP1 (lysosome associated membrane protein 1)
- DDX4 (DEAD-box helicase 4)
- NACC1 (nucleus accumbens associated 1)
- PPP1CB (protein phosphatase 1 catalytic subunit beta)
- SLC6A14 (solute carrier family 6 member 14)
- RPRM (reprimo, TP53 dependent G2 arrest mediator homolog)
- DNAJC15
- SEC14L1 (SEC14 like lipid binding 1)
- SOCS6 (suppressor of cytokine signaling 6)
- DLX1 (distal-less homeobox 1)
- GPC4 (glypican 4)
- LOC100011470 (signal transducer and activator of transcription 5B)
- REEP1 (receptor accessory protein 1)
- PTGER4 (prostaglandin E receptor 4)
- CTCF (CCCTC-binding factor)
- ZC3H12C (zinc finger CCCH-type containing 12C)
- RAP2B (RAP2B, member of RAS oncogene family)
- ADRA2A (adrenoceptor alpha 2A)
- HMGN2 (high mobility group nucleosomal binding domain 2)
- SEPHS1 (selenophosphate synthetase 1)
- CELF2 (CUGBP Elav-like family member 2)
- DHX15 (DEAH-box helicase 15)
- PPP2R5E (protein phosphatase 2 regulatory subunit B'epsilon)
- EGR3 (early growth response 3)
- HSP90B1 (heat shock protein 90 beta family member 1)
- ZNF559
- PDPK1 (3-phosphoinositide dependent protein kinase 1)
- HOXB5 (homeobox B5)
- ZBTB18 (zinc finger and BTB domain containing 18)
- DIP2C (DIP2 acetate--CoA ligase C (putative))
- PAQR9 (progestin and adipoQ receptor family member 9)
- SRSF10 (serine and arginine rich splicing factor 10)
- ADNP (activity dependent neuroprotector homeobox)
- ZIC1 (Zic family zinc finger 1)
- PDXDC1 (pyridoxal dependent decarboxylase domain containing 1)
- DMTF1 (cyclin D binding myb like transcription factor 1)
- PDE7A (phosphodiesterase 7A)
- WNK1 (WNK lysine deficient protein kinase 1)
- LOC100010760 (fibrillin-2)
- HAS2 (hyaluronan synthase 2)
- MARCKSL1 (MARCKS like 1)
- EXOC8 (exocyst complex component 8)
- PPP4R3B (protein phosphatase 4 regulatory subunit 3B)
- CDC40 (cell division cycle 40)
- ANO4 (anoctamin 4)
- PJA2 (praja ring finger ubiquitin ligase 2)
- RAP1A (RAP1A, member of RAS oncogene family)
- CUL3 (cullin 3)
- SNN (stannin)
- DUSP5 (dual specificity phosphatase 5)
- LOC100023014 (tyrosine-protein phosphatase non-receptor type substrate 1)
- GAP43 (growth associated protein 43)
- NKX3-2 (NK3 homeobox 2)
- KCNK3 (potassium two pore domain channel subfamily K member 3)
- ATP11A (ATPase phospholipid transporting 11A)
- HOXA1 (homeobox A1)
- SAFB (scaffold attachment factor B)
- C3orf38
- NUCKS1 (nuclear casein kinase and cyclin dependent kinase substrate 1)
- GRHL1 (grainyhead like transcription factor 1)
- CEMIP2 (cell migration inducing hyaluronidase 2)
- IRF2 (interferon regulatory factor 2)
- RAB8B (RAB8B, member RAS oncogene family)
- ELOVL3 (ELOVL fatty acid elongase 3)
- PIK3R3 (phosphoinositide-3-kinase regulatory subunit 3)
- TENT5A (terminal nucleotidyltransferase 5A)
- NUAK1 (NUAK family kinase 1)
- CTNNBIP1 (catenin beta interacting protein 1)
- KDM6A (lysine demethylase 6A)
- LOC100018209 (Zic family zinc finger 4)
- TMOD1 (tropomodulin 1)
- PTPRN (protein tyrosine phosphatase receptor type N)
- ESRRG (estrogen related receptor gamma)
- EIF3A (eukaryotic translation initiation factor 3 subunit A)
- CXCL12 (C-X-C motif chemokine ligand 12)
- TOX (thymocyte selection associated high mobility group box)
- TMEM131L (transmembrane 131 like)
- DCHS2 (dachsous cadherin-related 2)
- MYH4 (myosin-4)
- AS3MT (arsenite methyltransferase)
- WTAP (WT1 associated protein)
- INTS6 (integrator complex subunit 6)
- KMT5A (lysine methyltransferase 5A)
- SEMA6D (semaphorin 6D)
- GPR135 (G protein-coupled receptor 135)
- FOXL2 (forkhead box L2)
- CDK17 (cyclin dependent kinase 17)
- SMS (spermine synthase)
- ZSCAN29 (zinc finger and SCAN domain containing 29)
- ATP11C (ATPase phospholipid transporting 11C (ATP11C blood group))
- TMCC3 (transmembrane and coiled-coil domain family 3)
- LASP1 (LIM and SH3 protein 1)
- FOXP2 (forkhead box P2)
- RORA (RAR related orphan receptor A)
- PLCXD3 (phosphatidylinositol specific phospholipase C X domain containing 3)
- SLC71A1 (solute carrier family 71 member 1)
- ZNF226
- CCSAP (centriole, cilia and spindle associated protein)

Score weaker than -0.2, or not scored (532):
ZBTB37 MBNL3 AFF1 HAPLN1 PRP4K PITPNA NFIB PALLD CAMLG RSBN1 PTBP3 NEDD4L STAU2 HOXB4 OTUD4 PKNOX1 NFIA ADRA2B PTPN11 PSEN1 GRK5 PCDHA11 FMR1 PHACTR2 MAML2
ADCYAP1 CRLF3 CERT1 SGK1 PDGFA EVX2 MRC2 BLTP3B AUTS2 PDE4B WWC2 KDM4A KBTBD8 CBFA2T3 SETD2 PPIG UBE2O PURB ISM1 BACH2 NLK MAP7 SPOPL FTO PCDHA12
RAP1B ABL2 VPS26A CPEB2 FGF14 SAMD10 ZBTB9 TGFA TRPM3 LYPLA1 DPH5 OBI1 TMEM120B CDH7 TENM1 STK35 SCAI PYGO1 AGO2 PRKCE PBRM1 MED13L TRHDE ARNT RLIM
SYNCRIP SLC4A4 IPCEF1 CBLB RDH10 MAPRE2 PTEN HIVEP2 TMED7 LOC100026963 ACTN2 CALCRL SETD1B NRXN3 HHIP ASXL3 NUDCD2 SMAD5 PLGLB2 MTMR10 SLC1A3 NKX2-1 MAP3K1 SLCO3A1 DYRK1A
RPTOR NEK6 ZCCHC2 PRRC2B CELF1 ST7L SATB2 PCDHA1 CAPRIN1 FOXK1 ELAVL4 HAND2 SERINC3 POU2F1 DMBX1 WAC SNX6 DST TTC7B TAB2 CDC6 MBD5 NAA15 PIK3C2A DAPK1
CRAMP1 SEC23IP UBR3 TPD52 TSN HDX ADGRG2 PCDHA6 ENC1 BCL9L PCDHA10 CRIM1 ZEB1 TIA1 SPIN1 ASAP1 NUDT3 PPP3CA MADD ZDHHC3 PCDHA9 TXNRD1 STAM HYCC2 LOC100022170
TSHZ3 TLCD5 KCNH1 TNRC6B EGLN1 LSAMP SLC7A1 PCDHAC1 BLCAP EFNA5 C1QL3 FAM222B PDIA6 CXCL5 ARNT2 GRAMD1B DENND5A MARCKS RUNX1T1 FARSB SLC30A9 GABRB3 EPAS1 EEA1 ALDH1L2
SV2A RUNX2 YTHDF3 CCNL2 MBTD1 MSL2 OSBPL8 NUDT21 LRRC4 PRR14L ATXN1 SMURF2 MET SH3PXD2A KLHL5 DDHD1 ERBIN PNRC1 VGLL3 ZBTB43 TULP4 DCBLD2 TRIOBP MTF1 CALML4
THAP12 HNRNPU WDR37 CSMD1 EDC3 TXNDC15 KPNA3 RBL2 RNF141 MLLT4 MAP3K3 LYSET COL27A1 LHFPL2 JCAD TRERF1 RTF1 ATP6V1B2 MARCHF6 MKX ERBB4 NOVA2 MACF1 BNIP3L ISL1
CREG2 HEXIM1 PHF21B SLC39A10 C20orf112 MTMR9 ULK2 UBN2 CREBBP PTPN14 SOX5 ZBTB44 RAB11FIP2 SLC25A4 LPGAT1 GRIN2B TGFBR3 BLOC1S5 IMPG1 DLD DOCK3 NFIX CSNK1G1 ZFHX4 AKT3
CDK14 NUFIP2 PCLO PCDHA13 CPEB4 LDB2 SLC25A36 KITLG ID4 ICMT EPN1 EIF4ENIF1 MTSS1 CADM1 RPRD2 LRCH1 MED12L KCNB1 TUSC2 STIM2 WIPF2 CAMK2N1 POU4F1 TGFBR2 RBPMS2
JAG1 EBF1 ABRAXAS2 JAKMIP2 SGIP1 PCDHA7 PKDCC ANTXR2 DCP2 CLCN3 GPBP1 MEFV GPRC5B TMEM33 XPR1 PKIA PDE3A XYLT1 CCNT2 SOX6 ACSL3 PXDN RSBN1L ALDH1A2 NR6A1
CSNK2A1 STRN GSK3B OAF JADE1 ARL8B NETO1 EGR1 ELK3 HDGFRP3 GREM1 CTNND2 CCDC171 CHIC2 TPST1 SOX11 ZNF652 TRRAP TNRC6C PCDHA8 SIX4 QKI PRPF40A HTR2A NXF1
CHD7 TMEM38B YWHAG CLCN6 PIP4K2B OLA1 BMP2K YOD1 GCNT4 PELI2 KLHDC2 USP5 SDCBP NCOA2 LIN28B SS18L1 SLC1A1 TADA2A ZNF469 PLAG1 DYRK2 BNC2 TMEM87B PICALM CSGALNACT2
PBX1 ELL2 EPHA5 CNOT2 RNF150 PCF11 EYA1 RBM45 IFNAR2 ATRN FAM131B RAD21 ETF1 WDFY2 SBNO1 SESN3 PRKCA SIPA1L1 MAP4K4 USP6NL BTAF1 ROBO2 ZMYM2 YES1 SRPK1
RAD23B SLC6A6 KDM5A BLTP3A TBC1D12 DGKE SYPL2 TMEM64 VCAN PURA HIPK3 GHITM DNAJC6 ANXA2 GJA1 EPN2 DLGAP2 RYBP DLG2 DAB2IP FRMD5 TET2 ST8SIA1 ZC3H13 HIC1
SLC4A7 CDH20 CREBZF FKBP5 PTPRG RXRG EPC1 PLGLB1 STOX2 ZNRF2 TGFB2 PCDHA3 ADAMTS5 CMIP PPP1R12A ADGRL2 SYNGAP1 SHISAL1 SNX30 SPAST LOC100026660 NLGN1 FAF1 LGSN CEP63
GLYR1 PAPOLG ANKHD1 PALS1 ZNF423 ARID3B FNBP1L HSPA12A WDR33 JARID2 MEF2A MAT2A PLPBP TANC2 NPEPPS AEBP2 CNOT6L PAK6 SFXN5 ZFHX3 TXLNG RAPGEF2 SRGAP1 SUCO PKP4
SRPK2 ANKRD17 NUP50 SHH RAI14 MYO9A MRS2 SEC31B SNX27 TTLL7 KPNA4 KDM7A JMJD1C EGLN2 COL4A1 BORA BBX EIF1 HMGB3 ATXN7L3 ARHGEF5 ADAM19 IPO5 ATXN3 KSR1
PRR13 TLK1 MDFIC ZNF839 FUBP3 FBXO33 ANKRD50 PPP6C HIPK2 RP11-766F14.2 ARPP19 RBM47 TGIF1 STX12 EML4 TENT5C SHB M6PR TAB3 ENAH FBXO11 USP53 TMEM178B JAK1 ARHGAP20
PPARGC1A MDFI QSER1 CASK MAP3K5 FZD5 ADAM10 AGO3 IPMK UBE2R2 CRTAP PRDM1 FIGN MTCL3 HELZ INSIG1 CHSY1 STK38 TRMT5 ZNF292 SEC24A ENTPD5 NCOA1 MYO6 MAGI1
GAPVD1 RBM27 EPHB2 NRP2 HNRNPA2B1 ATXN7L3B RCOR1
